MapMan bin: Amino acid metabolism > aspartate group amino acid biosynthesis > aspartate-derived amino acids > methionine > S-methylmethionine cycle
Species: Physcomitrium patens
Database: MapMan bin assignment (MapMan store resource 542)
Identifier: 4.2.2.6.3
Parent bin: Amino acid metabolism > aspartate group amino acid biosynthesis > aspartate-derived amino acids > methionine
Child terms with annotated genes: Amino acid metabolism > aspartate group amino acid biosynthesis > aspartate-derived amino acids > methionine > S-methylmethionine cycle > homocysteine S-methyltransferase (4); Amino acid metabolism > aspartate group amino acid biosynthesis > aspartate-derived amino acids > methionine > S-methylmethionine cycle > methionine S-methyltransferase (3)

Amino acid metabolism > aspartate group amino acid biosynthesis > aspartate-derived amino acids > methionine > S-methylmethionine cycle > homocysteine S-methyltransferase (4):
pp3c23_9570v3.1, pp3c24_8340v3.1, pp3c8_6230v3.1, pp3s169_110v3.1

Amino acid metabolism > aspartate group amino acid biosynthesis > aspartate-derived amino acids > methionine > S-methylmethionine cycle > methionine S-methyltransferase (3):
pp3c11_2820v3.1 pp3c11_2824v3.1 pp3c2_34390v3.1
